Tryptophan metabolism - Veillonella orientalis
KEGG pathway vor00380
Organism: Veillonella orientalis (Prokaryotes > Bacteria > other Bacillota > Veillonella)
Derived from the reference map by orthology, which does not show that the pathway is active here.
Class: Metabolism > Amino acid metabolism

Reactions
Indole-3-acetaldehyde => Indole-3-acetate. Indole-3-acetaldehyde + NAD+ + H2O <=> Indole-3-acetate + NADH + H+ (R02678, EC 1.2.1.3). Catalysed by aldehyde dehydrogenase (NAD+): VEIS_13660.
Acetoacetyl-CoA => Acetyl-CoA. 2 Acetyl-CoA <=> CoA + Acetoacetyl-CoA (R00238, EC 2.3.1.9). Catalysed by acetyl-CoA C-acetyltransferase: VEIS_11720.
5-Hydroxyindoleacetaldehyde => 5-Hydroxyindoleacetate. 5-Hydroxyindoleacetaldehyde + NAD+ + H2O <=> 5-Hydroxyindoleacetate + H+ + NADH (R04903, EC 1.2.1.3). Catalysed by aldehyde dehydrogenase (NAD+): VEIS_13660.
